Organism: Desulfurella multipotens. Proteins placed by automatic annotation (unreviewed entries).

Sub-pathway: chorismate from D-erythrose 4-phosphate and phosphoenolpyruvate
Step 2 of 7: 3-dehydroquinate synthase (EC 4.2.3.4). Genes: aroB (SAMN05660835_01409, A0A1G6PM35)
  7-phospho-2-dehydro-3-deoxy-D-arabino-heptonate = 3-dehydroquinate + phosphate [RHEA:21968]
Step 3 of 7: 3-dehydroquinate dehydratase (EC 4.2.1.10). Genes: aroQ (SAMN05660835_00221, A0A1G6I5X7)
  3-dehydroquinate = 3-dehydroshikimate + H2O [RHEA:21096]
Step 4 of 7: shikimate dehydrogenase (NADP(+)) (EC 1.1.1.25). Genes: aroE (SAMN05660835_00087, A0A1G6HRD0)
  shikimate + NADP(+) = 3-dehydroshikimate + NADPH + H(+) [RHEA:17737]
Step 5 of 7: shikimate kinase (EC 2.7.1.71). Genes: aroK (SAMN05660835_00189, A0A1G6I1C7)
  shikimate + ATP = 3-phosphoshikimate + ADP + H(+) [RHEA:13121]
Step 6 of 7: 3-phosphoshikimate 1-carboxyvinyltransferase (EC 2.5.1.19). Genes: aroA (SAMN05660835_01544, A0A1G6QAM0)
  3-phosphoshikimate + phosphoenolpyruvate = 5-O-(1-carboxyvinyl)-3-phosphoshikimate + phosphate [RHEA:21256]
Step 7 of 7: chorismate synthase (EC 4.2.3.5). Genes: aroC (SAMN05660835_00188, A0A1G6I3K8)
  5-O-(1-carboxyvinyl)-3-phosphoshikimate = chorismate + phosphate [RHEA:21020]

Pathway: chorismate biosynthesis (metabolic intermediate biosynthesis) in Desulfurella multipotens.
